Organism: Rhodothermaceae bacterium RA, genome GCA_001518995.2 (Other_Bacteria); 6 of 9 orthologous groups of one pathway present.

- SecA, Preprotein translocase subunit SecA (COG0653): AWN76_008580 (ARA93208.1, 1161 aa)
- SecE, Preprotein translocase subunit SecE (COG0690): AWN76_005960 (ARA92757.1, 62 aa)
- SecY, Preprotein translocase subunit SecY (COG0201): AWN76_000550 (ARA91805.1, 438 aa)
- Srp, Signal recognition particle GTPase Srp/Ffh (COG0541): AWN76_000105 (ARA91723.1, 449 aa)
- FtsY, Signal recognition particle GTPase FtsY (COG0552): AWN76_016275 (ARA94558.1, 316 aa)
- YidC, Membrane protein insertase Oxa1/YidC/SpoIIIJ (COG0706): AWN76_012765 (ARA93943.1, 607 aa)
Not found in this genome: SecB (COG1952), SecG (COG1314), Oxa1 (COG1422)

Pathway or system: Sec pathway.
